# Natural killer cell mediated cytotoxicity - Gracilinanus agilis (agile gracile opossum)
KEGG pathway gas04650
Organism: Gracilinanus agilis (agile gracile opossum) (Eukaryotes > Animals > Mammals > Didelphimorphia)
Derived from the reference map by orthology, which does not show that the pathway is active here.
Class: Organismal Systems > Immune system

Natural killer (NK) cells are lymphocytes of the innate immune system that are involved in early defenses against both allogeneic (nonself) cells and autologous cells undergoing various forms of stress, such as infection with viruses, bacteria, or parasites or malignant transformation. Although NK cells do not express classical antigen receptors of the immunoglobulin gene family, such as the antibodies produced by B cells or the T cell receptor expressed by T cells, they are equipped with various receptors whose engagement allows them to discriminate between target and nontarget cells. Activating receptors bind ligands on the target cell surface and trigger NK cell activation and target cell lysis. However Inhibitory receptors recognize MHC class I molecules (HLA) and inhibit killing by NK cells by overruling the actions of the activating receptors. This inhibitory signal is lost when the target cells do not express MHC class I and perhaps also in cells infected with virus, which might inhibit MHC class I exprssion or alter its conformation. The mechanism of NK cell killing is the same as that used by the cytotoxic T cells generated in an adaptive immune response; cytotoxic granules are released onto the surface of the bound target cell, and the effector proteins they contain penetrate the cell membrane and induce programmed cell death.

## Interactions and regulation (reference wiring, genes placed by orthology)
Key: -> activation, -| inhibition, => induced expression, =| repressed expression, --- binding, -+- dissociation, ..> indirect effect, -/- lost interaction, ... state change.
PTPN6 -| VAV1 group (VAV1, VAV2, VAV3, 123252331 [VAV], 123252332 [VAV]); LCP2; LAT (dephosphorylation)
LCP2 -> GRB2
GRB2 -> SOS2/SOS1
SOS2/SOS1 -> KRAS group (KRAS, NRAS, 123251828 [KRAS], 123232515 [NRAS])
KRAS group -> BRAF/RAF1/ARAF
BRAF/RAF1/ARAF -> MAP2K1/MAP2K2 (phosphorylation)
MAP2K1/MAP2K2 -> MAPK3/MAPK1 (phosphorylation)
MAPK3/MAPK1 ..> TNF; IFNG
IFNG -> IFNGR1/IFNGR2; IFNAR1 group (IFNAR1, IFNAR2, IFNGR1, IFNGR2)
VAV1 group -> RAC1/RAC2/RAC3
RAC1/RAC2/RAC3 -> PAK1
PAK1 -> MAP2K1/MAP2K2 (phosphorylation)
LAT -> GRB2
PTPN11/123243044 [PTPN11] -| VAV1 group; LCP2; LAT (dephosphorylation)
ICAM2 -> the complex of ITGAL + ITGB2
ICAM2 -> the complex of ITGB2 + ITGAL
the complex of ITGB2 + ITGAL -> PTK2B; VAV1 group
PTK2B -> RAC1/RAC2/RAC3
LCK -> TYROBP (phosphorylation)
TYROBP -> 123232290 [ZAP70]; SYK
SYK -> PIK3CD group (PIK3CD, PIK3CB, PIK3CA, PIK3R1, 123256513 [PIK3R1_2_3], 123256515 [PIK3R1_2_3]); SHC1 group (SHC1, SHC2, SHC3, SHC4)
SYK -> LCP2; LAT (phosphorylation)
SHC1 group -> GRB2
PIK3CD group -> RAC1/RAC2/RAC3
LAT -> PLCG1/PLCG2
123232290 [ZAP70] -> PIK3CD group; SHC1 group
123232290 [ZAP70] -> LCP2; LAT (phosphorylation)
SH3BP2 --- VAV1 group; PLCG1/PLCG2
PLCG1/PLCG2 -> VAV1 group
FYN -> TYROBP; FCER1G; CD247 (phosphorylation)
CD247 -> 123232290 [ZAP70]; SYK
CD247 --- 123245866 [FCGR3]
FCER1G -> 123232290 [ZAP70]; SYK
FCER1G --- 123245866 [FCGR3]
HCST -> PLCG1/PLCG2; PIK3CD group; GRB2
HCST --- KLRK1
FYN -> 123246041 [CD244] (phosphorylation)
123246041 [CD244] -> SH2D1B; LAT
PPP3CB group (PPP3CB, PPP3CC, PPP3CA, PPP3R1) -> NFATC2/NFATC1 (dephosphorylation)
NFATC2/NFATC1 ..> TNF
IFNG group (IFNG, 123231251 [IFNA], 123231252 [IFNA], 123231254 [IFNA], 123250404 [IFNA], 123250411 [IFNA], 123250422 [IFNA], 123250431 [IFNB]) -> IFNAR1 group
123235914 [GZMB] -> CASP3 group (CASP3, 123232391 [CASP3], 123251883 [CASP3], 123252074 [CASP3], 123255551 [CASP3]); BID

## Genes
MAPK3 (123230857): mitogen-activated protein kinase 3 [K04371; EC 2.7.11.24]
LAT (123230879): LOW QUALITY PROTEIN: linker for activation of T-cells family member 1 [K07362]
123231251: interferon alpha-16-like [K05414]
123231252: interferon alpha-16-like [K05414]
123231254: interferon alpha-16-like [K05414]
SHC3 (123231336): LOW QUALITY PROTEIN: SHC-transforming protein 3 [K17448]
PRKCB (123231861): protein kinase C beta type isoform X1 [K19662; EC 2.7.11.13]
VAV1 (123232107): proto-oncogene vav isoform X1 [K05730]
123232290: tyrosine-protein kinase ZAP-70 [K07360; EC 2.7.10.2]
123232391: caspase-3-like [K02187; EC 3.4.22.56]
123232515: GTPase NRas-like [K07828]
PPP3CB (123232952): serine/threonine-protein phosphatase 2B catalytic subunit beta isoform [K04348; EC 3.1.3.16]
PPP3R1 (123233359): calcineurin subunit B type 1 [K06268]
TNFRSF10A (123233411): tumor necrosis factor receptor superfamily member 10A [K04722]
SOS2 (123233974): son of sevenless homolog 2 [K03099]
CD247 (123233999): LOW QUALITY PROTEIN: T-cell surface glycoprotein CD3 zeta chain [K06453]
SHC4 (123234105): SHC-transforming protein 4 [K17449]
RAC1 (123234292): ras-related C3 botulinum toxin substrate 1 isoform X1 [K04392]
123235914: granzyme B-like [K01353; EC 3.4.21.79]
PRF1 (123236504): perforin-1 [K07818]
SOS1 (123236829): son of sevenless homolog 1 isoform X1 [K03099]
PIK3R1 (123236876): phosphatidylinositol 3-kinase regulatory subunit alpha isoform X1 [K02649]
PPP3CC (123236954): serine/threonine-protein phosphatase 2B catalytic subunit gamma isoform [K04348; EC 3.1.3.16]
PLCG2 (123237042): 1-phosphatidylinositol 4,5-bisphosphate phosphodiesterase gamma-2 [K05859; EC 3.1.4.11]
PTK2B (123237099): protein-tyrosine kinase 2-beta isoform X1 [K05871; EC 2.7.10.2]
NFATC2 (123237139): nuclear factor of activated T-cells, cytoplasmic 2 [K17332]
VAV2 (123237207): guanine nucleotide exchange factor VAV2 isoform X1 [K05730]
PLCG1 (123237416): 1-phosphatidylinositol 4,5-bisphosphate phosphodiesterase gamma-1 isoform X1 [K01116; EC 3.1.4.11]
LCP2 (123237498): lymphocyte cytosolic protein 2 [K07361]
MAP2K1 (123238040): dual specificity mitogen-activated protein kinase kinase 1 [K04368; EC 2.7.12.2]
RAF1 (123239466): RAF proto-oncogene serine/threonine-protein kinase isoform X1 [K04366; EC 2.7.11.1]
NFATC1 (123239917): nuclear factor of activated T-cells, cytoplasmic 1 [K04446]
PIK3CD (123240288): phosphatidylinositol 4,5-bisphosphate 3-kinase catalytic subunit delta isoform [K00922; EC 2.7.1.153]
PAK1 (123240520): serine/threonine-protein kinase PAK 1 isoform X1 [K04409; EC 2.7.11.1]
PIK3CB (123242322): phosphatidylinositol 4,5-bisphosphate 3-kinase catalytic subunit beta isoform isoform X1 [K00922; EC 2.7.1.153]
IFNAR2 (123242449): interferon alpha/beta receptor 2 [K05131]
IFNAR1 (123242450): interferon alpha/beta receptor 1 [K05130]
IFNGR2 (123242452): interferon gamma receptor 2 [K05133]
PIK3CA (123242831): phosphatidylinositol 4,5-bisphosphate 3-kinase catalytic subunit alpha isoform [K00922; EC 2.7.1.153]
MAP2K2 (123243007): dual specificity mitogen-activated protein kinase kinase 2 [K04369; EC 2.7.12.2]
TYROBP (123243036): TYRO protein tyrosine kinase binding protein [K07992]
HCST (123243037): hematopoietic cell signal transducer [K07988]
123243044: tyrosine-protein phosphatase non-receptor type 11-like [K07293; EC 3.1.3.48]
LCK (123243232): tyrosine-protein kinase Lck isoform X1 [K05856; EC 2.7.10.2]
SHC1 (123244440): SHC-transforming protein 1 isoform X1 [K06279]
TNF (123245100): tumor necrosis factor [K03156]
PRKCA (123245333): protein kinase C alpha type isoform X1 [K02677; EC 2.7.11.13]
ICAM2 (123245347): intercellular adhesion molecule 2 [K06523]
GRB2 (123245523): growth factor receptor-bound protein 2 [K04364]
MAPK1 (123245714): mitogen-activated protein kinase 1 isoform X1 [K04371; EC 2.7.11.24]
123245866: LOW QUALITY PROTEIN: low affinity immunoglobulin gamma Fc region receptor III-B-like [K06463]
FASLG (123245896): LOW QUALITY PROTEIN: tumor necrosis factor ligand superfamily member 6 [K04389]
123246041: natural killer cell receptor 2B4-like [K06582]
FYN (123246567): tyrosine-protein kinase Fyn [K05703; EC 2.7.10.2]
VAV3 (123246700): guanine nucleotide exchange factor VAV3 [K05730]
FCER1G (123247043): high affinity immunoglobulin epsilon receptor subunit gamma [K07983]
NRAS (123247194): GTPase NRas [K07828]
SH2D1B (123247403): SH2 domain-containing protein 1B [K07989]
RAC3 (123247605): ras-related C3 botulinum toxin substrate 3 isoform X1 [K07861]
ITGB2 (123247645): integrin beta-2 [K06464]
IFNGR1 (123247976): interferon gamma receptor 1 [K05132]
KRAS (123248684): GTPase KRas isoform X1 [K07827]
BID (123248687): BH3-interacting domain death agonist [K04726]
BRAF (123249501): serine/threonine-protein kinase B-raf isoform X1 [K04365; EC 2.7.11.1]
ITGAL (123249604): LOW QUALITY PROTEIN: integrin alpha-L [K05718]
RAC2 (123250082): ras-related C3 botulinum toxin substrate 2 [K07860]
IFNG (123250180): interferon gamma [K04687]
KLRK1 (123250317): NKG2-D type II integral membrane protein [K06728]
123250404: interferon alpha-16-like [K05414]
123250411: interferon omega-1-like [K05414]
123250422: interferon omega-1-like [K05414]
123250431: interferon beta-like [K05415]
PTPN6 (123250526): tyrosine-protein phosphatase non-receptor type 6 [K05697; EC 3.1.3.48]
SYK (123251014): tyrosine-protein kinase SYK [K05855; EC 2.7.10.2]
SH3BP2 (123251277): SH3 domain-binding protein 2 [K07984]
CASP3 (123251682): caspase-3 [K02187; EC 3.4.22.56]
123251828: GTPase KRas [K07827]
123251883: caspase-3-like [K02187; EC 3.4.22.56]
123252074: caspase-3-like [K02187; EC 3.4.22.56]
PPP3CA (123252235): serine/threonine-protein phosphatase 2B catalytic subunit alpha isoform [K04348; EC 3.1.3.16]
123252331: guanine nucleotide exchange factor VAV [K05730]
123252332: guanine nucleotide exchange factor VAV [K05730]
ARAF (123253593): serine/threonine-protein kinase A-Raf isoform X1 [K08845; EC 2.7.11.1]
123254168: protein kinase C gamma type-like [K19663; EC 2.7.11.13]
123255143: protein kinase C gamma type-like [K19663; EC 2.7.11.13]
123255551: caspase-3-like [K02187; EC 3.4.22.56]
123256513: phosphoinositide-3-kinase regulatory subunit alpha/beta/delta [K02649]
123256515: phosphoinositide-3-kinase regulatory subunit alpha/beta/delta [K02649]
SHC2 (123256803): SHC-transforming protein 2 [K17447]
PTPN11 (123256872): tyrosine-protein phosphatase non-receptor type 11 [K07293; EC 3.1.3.48]

## Compounds on the reference map, across all species
Calcium cation; Diacylglycerol; D-myo-Inositol 1,4,5-trisphosphate; Phosphatidylinositol-3,4,5-trisphosphate

## Related pathways
MAPK signaling pathway; Calcium signaling pathway; Cytokine-cytokine receptor interaction; Apoptosis; JAK-STAT signaling pathway
